XMP biosynthesis via de novo pathway in Amycolatopsis sulphurea

Class: Purine metabolism. Proteins placed by automatic annotation (unreviewed entries).

Sub-pathway: XMP from IMP
Step 1 of 1: IMP dehydrogenase (EC 1.1.1.205). Genes: guaB (ATK36_2601, A0A2A9FAV4)
  IMP + NAD(+) + H2O = XMP + NADH + H(+) [RHEA:11708]
